MapMan bin: DNA damage response > DNA repair mechanisms > base excision repair (BER) > apurinic/apyrimidinic (AP) endonuclease activities > ARP AP-endonuclease
Species: Galdieria sulphuraria
Database: MapMan bin assignment (Mercator4 X4, Ensembl Plants 39)
Identifier: 14.5.2.10.3
Parent bin: DNA damage response > DNA repair mechanisms > base excision repair (BER) > apurinic/apyrimidinic (AP) endonuclease activities

Genes assigned to this bin (2):
- Gasu_24250 (exodeoxyribonuclease III)
- Gasu_49160 (exodeoxyribonuclease III)
